EMBL GEMs Yaniella halotolerans DSM 15476: Amino Acid Metabolism
Organism: Yaniella halotolerans DSM 15476
5 reactions and 5 genes.
The model file names no subsystems; reactions are grouped by the subsystem or pathway that their identifiers have in BiGG, VMH, KEGG or MetaCyc, so a group may be only a fragment of its pathway.

reaction | equation | compartment | EC | gene rule | PMID
L-alanine dehydrogenase | L-Alanine + H2O + NAD+ -> H+ + NADH + Ammonium + Pyruvate | cytosol | 1.4.1.1 | WP_022869647.1 | -
Phenylacetate-CoA ligase (indoleacetate) | ATP + CoA + Indole 3 acetate -> AMP + Diphosphate + S-2-(indol-3-yl)acetyl-CoA | cytosol | - | WP_022871274.1 | -
Pyridoxal-5-phosphate synthase | Glyceraldehyde 3-phosphate + L-Glutamine + Alpha-D-Ribose 5-phosphate -> L-Glutamate + H+ + 3 H2O + Phosphate + Pyridoxal 5'-phosphate | cytosol | - | - | -
Ornithine transacetylase | N2-Acetyl-L-ornithine + L-Glutamate <-> N-Acetyl-L-glutamate + Ornithine | cytosol | 2.3.1.35 | WP_022869145.1 or WP_022869369.1 | -
PUTA3 | L-Glutamate 5-semialdehyde + H2O + NAD+ -> L-Glutamate + 2 H+ + NADH | cytosol | 1.2.1.88 | WP_051129679.1 | -